Organism: Cronobacter sakazakii ATCC 29544, genome GCF_000982825.1 (Gammaproteobacteria); 2 of 6 orthologous groups of one pathway present.

- LydA, LydA family holin, phage or type X secretion system component (COG6081): CSK29544_RS01245 (WP_004386265.1, 112 aa)
- ZliS, Type X secretion system component, combines lysozyme-like N-acetylmuramidase GH108 and peptidoglycan hydrolase domains (COG3926): CSK29544_RS01240 (WP_007864128.1, 179 aa)
Not found in this genome: ChiW (COG6077), ChiX (COG6078), ChiY (COG6079), ChiZ (COG6080)

Pathway or system: Type X secretion system.
